Target: KRT28
Organism: Homo sapiens
Evidence: text mining, prediction, high-throughput screens or automatic expansion of pathway diagrams; not curated as such by hand
Identifier: Q7Z3Y7
Protein name: Keratin, type I cytoskeletal 28

Text-mined or predicted regulation:
- Transcription factors without a cited paper, each regulates transcription of KRT28: CTCF, FOXA1 [PAZAR, DoRothEA confidence D]; GATA3 [JASPAR, PAZAR, DoRothEA confidence C]